Nucleotide Metabolism in Corynebacterium halotolerans YIM 70093 DSM 44683
Subsystem of EMBL GEMs Corynebacterium halotolerans YIM 70093 DSM 44683, a genome-scale metabolic model of Corynebacterium halotolerans YIM 70093 DSM 44683. It holds 3 reactions and 3 genes.
The model file names no subsystems; reactions are grouped by the subsystem or pathway that their identifiers have in BiGG, VMH, KEGG or MetaCyc, so a group may be only a fragment of its pathway.

1. Adenylate kinase (Inorganic triphosphate), EC 2.7.4.3
   AMP + Inorganic triphosphate <-> ADP + Diphosphate  (cytosol)
   Genes: WP_015399969.1

2. CTP synthase  NH3, EC 6.3.4.2
   ATP + Ammonium + UTP -> ADP + CTP + 2 H+ + Phosphate  (cytosol)
   Genes: WP_015400807.1

3. 5-Methylcytosine aminohydrolase, EC 3.5.4.1
   H+ + H2O + 5-Methylcytosine <-> Ammonium + Thymine  (cytosol)
   Genes: WP_015399720.1